EGFR tyrosine kinase inhibitor resistance - Balaenoptera musculus (blue whale)
KEGG pathway bmus01521
Organism: Balaenoptera musculus (blue whale) (Eukaryotes > Animals > Mammals > Artiodactyla)
The steps and any description are KEGG's general ones. This genome's genes are matched to them by orthology.
Class: Human Diseases > Drug resistance: antineoplastic

[Interactions and regulation (reference wiring, genes placed by orthology)]
- EGF activates EGFR, the complex of ERBB2 + EGFR and the complex of EGFR + ERBB3.
- The complex of ERBB2 + EGFR activates JAK1/JAK2, SRC, GAB1, PLCG1/PLCG2 and SHC1 group (SHC1, SHC2, SHC3, SHC4).
- SRC activates STAT3 by phosphorylation.
- JAK1/JAK2 activates STAT3 by phosphorylation.
- STAT3 binds STAT3.
- GAB1 activates PIK3CD group (PIK3CD, PIK3CA, PIK3CB, PIK3R1, PIK3R2, 118901944 [PIK3R1_2_3]).
- PIK3CD group activates Phosphatidylinositol-3,4,5-trisphosphate.
- Phosphatidylinositol-3,4,5-trisphosphate activates AKT2/AKT1/AKT3.
- AKT2/AKT1/AKT3 activates MTOR by phosphorylation.
- AKT2/AKT1/AKT3 inhibits BAD, GSK3B and FOXO3 by phosphorylation.
- FOXO3 induces expression of BCL2L11.
- MTOR activates RPS6KB1/RPS6KB2 by phosphorylation.
- MTOR inhibits EIF4EBP1 by phosphorylation.
- RPS6KB1/RPS6KB2 activates RPS6 group (RPS6, 118896837 [RP-S6e], 118898298 [RP-S6e], 118899799 [RP-S6e], 118905637 [RP-S6e]).
- EIF4EBP1 inhibits EIF4E1B group (EIF4E1B, EIF4E, EIF4E2, 118884835 [EIF4E], 118889712 [EIF4E], 118904013 [EIF4E]).
- SHC1 group activates GRB2.
- GRB2 activates SOS2/SOS1.
- SOS2/SOS1 activates HRAS group (HRAS, KRAS, NRAS, 118892044 [HRAS]).
- HRAS group activates BRAF/RAF1/ARAF.
- BRAF/RAF1/ARAF activates MAP2K1/MAP2K2 by phosphorylation.
- MAP2K1/MAP2K2 activates MAPK3/MAPK1 by phosphorylation.
- MAPK3/MAPK1 inhibits BCL2L11 by phosphorylation.
- BCL2L11 activates BAX.
- BCL2L11 inhibits BCL2L1 and BCL2.
- BCL2L1 inhibits BAX.
- BCL2 inhibits BAX.
- PLCG1/PLCG2 activates Diacylglycerol.
- Diacylglycerol activates PRKCA/PRKCB/PRKCG.
- PRKCA/PRKCB/PRKCG indirectly activates BRAF/RAF1/ARAF.
- EGFR activates JAK1/JAK2, SRC, GAB1, PLCG1/PLCG2 and SHC1 group.
- The complex of EGFR + ERBB3 activates JAK1/JAK2, SRC, GAB1, PLCG1/PLCG2 and SHC1 group.
- TGFA activates EGFR, the complex of ERBB2 + EGFR and the complex of EGFR + ERBB3.
- Gefitinib (JP19/USAN/INN) inhibits EGFR (this link is lost in the disease state).
- Erlotinib (INN) inhibits EGFR (this link is lost in the disease state).
- NRG1/NRG2 activates the complex of EGFR + ERBB3 and the complex of ERBB3 + ERBB2.
- The complex of ERBB3 + ERBB2 activates JAK1/JAK2, SRC, GAB1, PLCG1/PLCG2 and SHC1 group.
- PTEN inhibits Phosphatidylinositol-3,4,5-trisphosphate (this link is lost in the disease state).
- HGF activates the complex of MET + ERBB3 and MET.
- MET activates ERBB3 by phosphorylation.
- MET activates JAK1/JAK2, SRC, GAB1, PLCG1/PLCG2 and SHC1 group.
- The complex of MET + ERBB3 activates JAK1/JAK2, SRC, GAB1, PLCG1/PLCG2 and SHC1 group.
- IGF1 activates IGF1R.
- IGF1R activates JAK1/JAK2, SRC, GAB1, PLCG1/PLCG2 and SHC1 group.
- VEGFA activates KDR.
- KDR activates JAK1/JAK2, SRC, GAB1, PLCG1/PLCG2 and SHC1 group.
- PDGFA group (PDGFA, PDGFB, PDGFC, PDGFD) activates PDGFRA/PDGFRB.
- PDGFRA/PDGFRB activates JAK1/JAK2, SRC, GAB1, PLCG1/PLCG2 and SHC1 group.
- NF1 inhibits HRAS group (this link is lost in the disease state).
- FGF2 activates FGFR2/FGFR3.
- FGFR2/FGFR3 activates JAK1/JAK2, SRC, GAB1, PLCG1/PLCG2 and SHC1 group.
- GAS6 activates AXL.
- AXL activates JAK1/JAK2, SRC, GAB1, PLCG1/PLCG2 and SHC1 group.
- IL6 activates IL6R.
- IL6R activates JAK1/JAK2, SRC, GAB1, PLCG1/PLCG2 and SHC1 group.

[Genes]
- PIK3CD (118892181): phosphatidylinositol 4,5-bisphosphate 3-kinase catalytic subunit delta isoform isoform X1 [K00922; EC 2.7.1.153]
- PIK3CA (118894592): LOW QUALITY PROTEIN: phosphatidylinositol 4,5-bisphosphate 3-kinase catalytic subunit alpha isoform [K00922; EC 2.7.1.153]
- PIK3CB (118894671): phosphatidylinositol 4,5-bisphosphate 3-kinase catalytic subunit beta isoform isoform X1 [K00922; EC 2.7.1.153]
- PTEN (118882296): phosphatidylinositol 3,4,5-trisphosphate 3-phosphatase and dual-specificity protein phosphatase PTEN isoform X1 [K01110; EC 3.1.3.16, 3.1.3.48, 3.1.3.67]
- PLCG1 (118881019): 1-phosphatidylinositol 4,5-bisphosphate phosphodiesterase gamma-1 isoform X1 [K01116; EC 3.1.4.11]
- BAD (118899830): bcl2-associated agonist of cell death [K02158]
- BAX (118884925): apoptosis regulator BAX isoform X1 [K02159]
- BCL2 (118880049): apoptosis regulator Bcl-2 isoform X1 [K02161]
- PIK3R1 (118891709): phosphatidylinositol 3-kinase regulatory subunit alpha isoform X1 [K02649]
- PIK3R2 (118892996): phosphatidylinositol 3-kinase regulatory subunit beta isoform X1 [K02649]
- 118901944: phosphatidylinositol 3-kinase regulatory subunit gamma [K02649]
- PRKCA (118886504): protein kinase C alpha type isoform X1 [K02677; EC 2.7.11.13]
- 118892044: GTPase HRas-like [K02833]
- HRAS (118899209): GTPase HRas isoform X1 [K02833]
- 118896837: 40S ribosomal protein S6-like [K02991]
- RPS6 (118897490): 40S ribosomal protein S6 [K02991]
- 118898298: 40S ribosomal protein S6-like [K02991]
- 118899799: 40S ribosomal protein S6-like [K02991]
- 118905637: 40S ribosomal protein S6-like [K02991]
- GSK3B (118894954): glycogen synthase kinase-3 beta isoform X1 [K03083; EC 2.7.11.26]
- SOS2 (118889611): son of sevenless homolog 2 isoform X1 [K03099]
- SOS1 (118906231): son of sevenless homolog 1 isoform X1 [K03099]
- 118884835: eukaryotic translation initiation factor 4E type 2-like [K03259]
- 118889712: eukaryotic translation initiation factor 4E [K03259]
- EIF4E1B (118892557): eukaryotic translation initiation factor 4E type 1B [K03259]
- EIF4E (118895494): eukaryotic translation initiation factor 4E isoform X1 [K03259]
- EIF4E2 (118898050): eukaryotic translation initiation factor 4E type 2 isoform X1 [K03259]
- 118904013: eukaryotic translation initiation factor 4E-like [K03259]
- EGF (118895543): epidermal growth factor [K04357]
- PDGFA (118881469): platelet-derived growth factor subunit A [K04359]
- EGFR (118900495): epidermal growth factor receptor isoform X1 [K04361; EC 2.7.10.1]
- PDGFRA (118895166): platelet-derived growth factor receptor alpha [K04363; EC 2.7.10.1]
- GRB2 (118886410): growth factor receptor-bound protein 2 [K04364]
- BRAF (118900685): serine/threonine-protein kinase B-raf isoform X1 [K04365; EC 2.7.11.1]
- RAF1 (118904127): RAF proto-oncogene serine/threonine-protein kinase isoform X1 [K04366; EC 2.7.11.1]
- MAP2K1 (118891063): dual specificity mitogen-activated protein kinase kinase 1 [K04368; EC 2.7.12.2]
- MAP2K2 (118892655): dual specificity mitogen-activated protein kinase kinase 2 isoform X1 [K04369; EC 2.7.12.2]
- MAPK3 (118880663): mitogen-activated protein kinase 3 isoform X1 [K04371; EC 2.7.11.24]
- MAPK1 (118906690): mitogen-activated protein kinase 1 [K04371; EC 2.7.11.24]
- JAK2 (118896614): tyrosine-protein kinase JAK2 isoform X1 [K04447; EC 2.7.10.2]
- AKT2 (118884787): RAC-beta serine/threonine-protein kinase isoform X1 [K04456; EC 2.7.11.1]
- AKT1 (118890216): RAC-alpha serine/threonine-protein kinase isoform X1 [K04456; EC 2.7.11.1]
- AKT3 (118900614): RAC-gamma serine/threonine-protein kinase isoform X1 [K04456; EC 2.7.11.1]
- BCL2L1 (118881358): Bcl-2-like 1 (apoptosis regulator Bcl-X) [K04570]
- RPS6KB1 (118886231): ribosomal protein S6 kinase beta-1 isoform X1 [K04688; EC 2.7.11.1]
- RPS6KB2 (118898758): ribosomal protein S6 kinase beta-2 isoform X1 [K04688; EC 2.7.11.1]
- STAT3 (118887532): signal transducer and activator of transcription 3 isoform X1 [K04692]
- IL6R (118883938): interleukin 6 receptor [K05055]
- ERBB2 (118886253): receptor tyrosine-protein kinase erbB-2 isoform X1 [K05083; EC 2.7.10.1]
- ERBB3 (118901625): receptor tyrosine-protein kinase erbB-3 isoform X1 [K05084; EC 2.7.10.1]
- IGF1R (118890679): insulin-like growth factor 1 receptor isoform X1 [K05087; EC 2.7.10.1]
- PDGFRB (118892250): platelet-derived growth factor receptor beta isoform X1 [K05089; EC 2.7.10.1]
- FGFR2 (118882534): fibroblast growth factor receptor 2 isoform X1 [K05093; EC 2.7.10.1]
- FGFR3 (118895440): fibroblast growth factor receptor 3 isoform X1 [K05094; EC 2.7.10.1]
- KDR (118895686): vascular endothelial growth factor receptor 2 isoform X1 [K05098; EC 2.7.10.1]
- MET (118900502): hepatocyte growth factor receptor isoform X1 [K05099; EC 2.7.10.1]
- AXL (118885763): tyrosine-protein kinase receptor UFO isoform X1 [K05115; EC 2.7.10.1]
- IL6 (118900814): interleukin-6 [K05405]
- VEGFA (118903198): vascular endothelial growth factor A [K05448]
- PDGFC (118895652): platelet derived growth factor C/D [K05450]
- PDGFD (118900139): platelet derived growth factor C/D [K05450]
- NRG1 (118887855): neuregulin 1 [K05455]
- NRG2 (118893385): neuregulin 2 [K05456]
- IGF1 (118901824): insulin-like growth factor I isoform X1 [K05459]
- HGF (118900811): hepatocyte growth factor [K05460]
- GAS6 (118884168): growth arrest-specific 6 [K05464]
- SRC (118881157): proto-oncogene tyrosine-protein kinase Src isoform X1 [K05704; EC 2.7.10.2]
- PLCG2 (118885802): LOW QUALITY PROTEIN: 1-phosphatidylinositol 4,5-bisphosphate phosphodiesterase gamma-2 [K05859; EC 3.1.4.11]
- SHC1 (118893636): SHC-transforming protein 1 isoform X1 [K06279]
- MTOR (118889583): LOW QUALITY PROTEIN: serine/threonine-protein kinase mTOR [K07203; EC 2.7.11.1]
- EIF4EBP1 (118887997): eukaryotic translation initiation factor 4E-binding protein 1 [K07205]
- KRAS (118901791): GTPase KRas isoform X1 [K07827]
- NRAS (118893681): GTPase NRas [K07828]
- NF1 (118887122): neurofibromin 1 [K08052]
- TGFA (118906348): transforming growth factor, alpha [K08774]
- ARAF (118888277): serine/threonine-protein kinase A-Raf [K08845; EC 2.7.11.1]
- FOXO3 (118905129): forkhead box protein O3 isoform X1 [K09408]
- GAB1 (118895478): GRB2-associated-binding protein 1 isoform X1 [K09593]
- JAK1 (118895748): LOW QUALITY PROTEIN: tyrosine-protein kinase JAK1 [K11217; EC 2.7.10.2]
- BCL2L11 (118905808): bcl-2-like protein 11 isoform X1 [K16341]
- PDGFB (118902570): platelet-derived growth factor subunit B [K17386]
- SHC2 (118893410): SHC-transforming protein 2 isoform X1 [K17447]
- SHC3 (118896483): SHC-transforming protein 3 isoform X1 [K17448]
- SHC4 (118890587): SHC-transforming protein 4 isoform X1 [K17449]
- FGF2 (118895460): LOW QUALITY PROTEIN: fibroblast growth factor 2 [K18497]
- PRKCB (118881786): protein kinase C beta type isoform X1 [K19662; EC 2.7.11.13]
- PRKCG (118884764): protein kinase C gamma type [K19663; EC 2.7.11.13]
